Pathway: Sulfur relay system - Littorina saxatilis
KEGG pathway lsax04122
Organism: Littorina saxatilis (Eukaryotes > Animals > other Protostomes > Mollusks)
Derived from the reference map by orthology, which does not show that the pathway is active here.
Only part of this genome's gene assignments is listed here.
Class: Genetic Information Processing > Folding, sorting and degradation

Ubiquitin and ubiquitin-like proteins (Ubls) are signalling messengers that control many cellular functions, such as cell proliferation, apoptosis, and DNA repair. It is suggested that Ub-protein modification evolved from prokaryotic sulfurtransfer systems. Molybdenum cofactor (Moco) and thiamin are sulfur-containing cofactors whose biosynthesis includes a key sulfur transfer step that uses unique sulfur carrier proteins, MoaD and ThiS. Ubiquitin, MoaD, and ThiS are all structurally related proteins whose C-termini are activated through adenylation by homologous E1-like enzymes. s2T biosynthesis may share similar chemistry with Moco and thiamin synthesis. In Saccharomyces cerevisiae, Urm1 and Uba4 function as part of a ubl protein conjugation system, though they have sequence homology to bacterial sulfur-transfer enzymes and the ability to function in sulfur transfer.

Interactions and regulation (reference wiring, genes placed by orthology)
- 138967240 [iscS] activates 138957494 [TST].
- 138957494 [TST] activates 138951786 [MOCS3].
- 138961453 [CTU1] activates 138959837 [CTU2].
- 138967240 [iscS] activates 138951786 [MOCS3].
- 138949045 [URM1] activates 138951786 [MOCS3].
- 138947220 [MOCS2B] binds 138951786 [MOCS3] and 138947228 [MOCS2A].

Genes
- 138957494: 3-mercaptopyruvate sulfurtransferase-like [K01011; EC 2.8.1.1, 2.8.1.2]
- 138947220: molybdopterin synthase catalytic subunit [K03635; EC 2.8.1.12]
- 138967240: cysteine desulfurase [K04487; EC 2.8.1.7]
- 138951786: adenylyltransferase and sulfurtransferase [K11996; EC 2.7.7.80, 2.8.1.11]
- 138949045: ubiquitin related modifier 1 [K12161]
- 138961453: cytoplasmic tRNA 2-thiolation protein 1 [K14168; EC 2.7.7.-]
- 138959837: cytoplasmic tRNA 2-thiolation protein 2 [K14169]
- 138947228: molybdopterin synthase sulfur carrier subunit [K21232]
